# Homologous recombination - Mycolicibacterium crocinum
KEGG pathway mcro03440
Organism: Mycolicibacterium crocinum (Prokaryotes > Bacteria > Actinomycetota > Mycolicibacterium)
Derived from the reference map by orthology, which does not show that the pathway is active here.
Class: Genetic Information Processing > Replication and repair

Genes
  MI149_20855: single-stranded DNA-binding protein [K03111]
  MI149_28990: single-stranded DNA-binding protein [K03111]
  recF (MI149_00020): DNA replication/repair protein RecF [K03629]
  recO (MI149_20020): DNA repair protein RecO [K03584]
  recR (MI149_27360): recombination mediator RecR [K06187]
  recA (MI149_12235): recombinase RecA [K03553]
  polA (MI149_18300): DNA polymerase I [K02335; EC 2.7.7.7]
  ruvA (MI149_13195): Holliday junction branch migration protein RuvA [K03550]
  ruvB (MI149_13200): Holliday junction branch migration DNA helicase RuvB [K03551; EC 5.6.2.4]
  ruvC (MI149_13190): crossover junction endodeoxyribonuclease RuvC [K01159; EC 3.1.21.10]
  recG (MI149_11060): ATP-dependent DNA helicase RecG [K03655; EC 5.6.2.4]
  recB (MI149_01135): exodeoxyribonuclease V subunit beta [K03582; EC 3.1.11.5]
  recC (MI149_01130): exodeoxyribonuclease V subunit gamma [K03583; EC 3.1.11.5]
  recD (MI149_01140): exodeoxyribonuclease V subunit alpha [K03581; EC 3.1.11.5]
  dnaE (MI149_14440): DNA polymerase III subunit alpha [K02337; EC 2.7.7.7]
  dnaN (MI149_00010): DNA polymerase III subunit beta [K02338; EC 2.7.7.7]
  MI149_27405: DNA polymerase III subunits gamma/tau [K02343; EC 2.7.7.7]
  MI149_20255: DNA polymerase III subunit delta [K02340; EC 2.7.7.7]
  MI149_26780: DNA polymerase III subunit delta' [K02341; EC 2.7.7.7]
  MI149_20955: 3'-5' exonuclease [K02342; EC 2.7.7.7]
  MI149_27320: DEDDh family exonuclease [K02342; EC 2.7.7.7]
  MI149_13890: primosomal protein N' [K04066; EC 5.6.2.4]
